Peptidoglycan biosynthesis in Anaerotruncus massiliensis (ex Liu et al. 2021)

Class: Cell wall biogenesis. Proteins placed by automatic annotation (unreviewed entries).

Member: D-alanine--D-alanine ligase (EC 6.3.2.4). Genes: ddl (D4A47_11510, A0A498CJS8)
  2 D-alanine + ATP = D-alanyl-D-alanine + ADP + phosphate + H(+) [RHEA:11224]
Member: UDP-N-acetylmuramate dehydrogenase (EC 1.3.1.98). Genes: murB (D4A47_01005, A0A498CU23)
  UDP-N-acetyl-alpha-D-muramate + NADP(+) = UDP-N-acetyl-3-O-(1-carboxyvinyl)-alpha-D-glucosamine + NADPH + H(+) [RHEA:12248]
Member: glutamate racemase (EC 5.1.1.3). Genes: murI (D4A47_11505, A0A498CKJ2)
  L-glutamate = D-glutamate [RHEA:12813]
Member: UDP-N-acetylmuramoyl-L-alanine--D-glutamate ligase (EC 6.3.2.9). Genes: murD (D4A47_10050, A0A498CMU4)
  UDP-N-acetyl-alpha-D-muramoyl-L-alanine + D-glutamate + ATP = UDP-N-acetyl-alpha-D-muramoyl-L-alanyl-D-glutamate + ADP + phosphate + H(+) [RHEA:16429]
Member: UDP-N-acetylglucosamine 1-carboxyvinyltransferase (EC 2.5.1.7). Genes: murA (D4A47_08685, A0A498CM71), murA (D4A47_10645, A0A498CYQ5)
  phosphoenolpyruvate + UDP-N-acetyl-alpha-D-glucosamine = UDP-N-acetyl-3-O-(1-carboxyvinyl)-alpha-D-glucosamine + phosphate [RHEA:18681]
Member: UDP-N-acetylmuramate--L-alanine ligase (EC 6.3.2.8). Genes: murC (D4A47_13990, A0A498CIL3)
  UDP-N-acetyl-alpha-D-muramate + L-alanine + ATP = UDP-N-acetyl-alpha-D-muramoyl-L-alanine + ADP + phosphate + H(+) [RHEA:23372]
Member: UDP-N-acetylmuramoyl-L-alanyl-D-glutamate--2,6-diaminopimelate ligase (EC 6.3.2.13). Genes: murE (D4A47_10670, A0A498CL21)
  UDP-N-acetyl-alpha-D-muramoyl-L-alanyl-D-glutamate + meso-2,6-diaminopimelate + ATP = UDP-N-acetyl-alpha-D-muramoyl-L-alanyl-gamma-D-glutamyl-meso-2,6-diaminopimelate + ADP + phosphate + H(+) [RHEA:23676]
Member: peptidoglycan glycosyltransferase (EC 2.4.99.28). Genes: D4A47_05010 (A0A498CQK4)
  [GlcNAc-(1->4)-Mur2Ac(oyl-L-Ala-gamma-D-Glu-L-Lys-D-Ala-D-Ala)](n)-di-trans,octa-cis-undecaprenyl diphosphate + beta-D-GlcNAc-(1->4)-Mur2Ac(oyl-L-Ala-gamma-D-Glu-L-Lys-D-Ala-D-Ala)-di-trans,octa-cis-undecaprenyl diphosphate = [GlcNAc-(1->4)-Mur2Ac(oyl-L-Ala-gamma-D-Glu-L-Lys-D-Ala-D-Ala)](n+1)-di-trans,octa-cis-undecaprenyl diphosphate + di-trans,octa-cis-undecaprenyl diphosphate + H(+) [RHEA:23708]
Member: UDP-N-acetylmuramoyl-tripeptide--D-alanyl-D-alanine ligase (EC 6.3.2.10). Genes: murF (D4A47_10665, A0A498CKZ5)
  D-alanyl-D-alanine + UDP-N-acetyl-alpha-D-muramoyl-L-alanyl-gamma-D-glutamyl-meso-2,6-diaminopimelate + ATP = UDP-N-acetyl-alpha-D-muramoyl-L-alanyl-gamma-D-glutamyl-meso-2,6-diaminopimeloyl-D-alanyl-D-alanine + ADP + phosphate + H(+) [RHEA:28374]
Member: phospho-N-acetylmuramoyl-pentapeptide-transferase (EC 2.7.8.13). Genes: mraY (D4A47_10660, A0A498CX32)
  UDP-N-acetyl-alpha-D-muramoyl-L-alanyl-gamma-D-glutamyl-meso-2,6-diaminopimeloyl-D-alanyl-D-alanine + di-trans,octa-cis-undecaprenyl phosphate = di-trans,octa-cis-undecaprenyl diphospho-N-acetyl-alpha-D-muramoyl-L-alanyl-D-glutamyl-meso-2,6-diaminopimeloyl-D-alanyl-D-alanine + UMP [RHEA:28386]
Member: undecaprenyldiphospho-muramoylpentapeptide beta-N-acetylglucosaminyltransferase (EC 2.4.1.227). Genes: murG (D4A47_10650, A0A498CNL7)
  di-trans,octa-cis-undecaprenyl diphospho-N-acetyl-alpha-D-muramoyl-L-alanyl-D-glutamyl-meso-2,6-diaminopimeloyl-D-alanyl-D-alanine + UDP-N-acetyl-alpha-D-glucosamine = di-trans,octa-cis-undecaprenyl diphospho-[N-acetyl-alpha-D-glucosaminyl-(1->4)]-N-acetyl-alpha-D-muramoyl-L-alanyl-D-glutamyl-meso-2,6-diaminopimeloyl-D-alanyl-D-alanine + UDP + H(+) [RHEA:31227]
Other members. Genes: D4A47_13940 (A0A498CIQ1), D4A47_08180 (A0A498CLK5), D4A47_11580 (A0A498CY69)
